# Photosynthesis > photophosphorylation > photosystem II > photosynthetic acclimation > acclimation factor activities > light-responsive regulatory protein (SEP)

Organism: Cucumis sativus L.
Source: MapMan bin assignment (PLAZA 5.0)

Genes assigned to this bin (4):
CsaV3_2G008330 CsaV3_5G026110 CsaV3_6G042430 CsaV3_7G008250

Identifier: 1.1.1.5.5.3
Parent bin: Photosynthesis > photophosphorylation > photosystem II > photosynthetic acclimation > acclimation factor activities
